H2ac12
Organism: Mus musculus (translated from human by orthology)
Identifier: Q8CGP6
Protein name: Histone H2A type 1-H

Regulation collected from pathway and interaction resources:
- Atm (Serine-protein kinase ATM) activates H2ac12 [BEL-Large-Corpus, HINT, HPRD, HPRD-phos, NetworKIN, PhosphoPoint, PhosphoSite, REACH, RLIMS-P, SIGNOR, SPIKE, Sparser, Wang, iPTMnet, phosphoELM; PMID 11571274, 11893489, 22184063, 22451927, 9488723, 20068231, 17570479, 11879731, 14504478, 14643438, 15138496, 15177039, 15178448, 15279774, 15286739, 15603757, 16426903, 16650810, 16760673, 16997395, 17690115, 17931678, 18158901, 18248856, 18413980, 18471973, 19014481, 19049966, 19059218, 19230794, 19473884, 19591958, 19647519, 19781914, 19895790, 20165693, 20192759, 20205745, 20368801, 20454618, 20460517, 20461094, 20471486, 20488183, 20495376, 20542002, 20580718, 20613862, 20637859, 20684759, 20703100, 20847938, 20860841, 20865059, 20923785, 20971043, 20976184, 21148072, 21188122, 21283714, 21348461, 21690091, 21693595, 21727091, 21787120, 21930799, 22028490, 22192883, 22205726, 22224778, 22237206, 22247744, 22531632, 22559321, 22761798, 22761813, 22768044, 22819196, 22962268, 22972376, 23050241, 23107892, 23166506, 23169233, 23202908, 23227178, 23269287, 23343929, 23355489, 23382699, 23386996, 23678292, 23686238, 23742011, 23772364, 23845989, 23847653, 23891287, 23906020, 23972723, 23977391, 24244154, 24378750, 24480460, 24490130, 24651472, 24688021, 24726884, 24793032, 24893124, 25093845, 25218945, 25249630, 25264544, 25269479, 25287622, 25349305, 25512053, 25661368, 25691887, 25706399, 25742493, 25827888, 25845889, 25847270, 25852739, 26019182, 26045162, 26073471, 26113859, 26295265, 26314960, 26317467, 26391293, 26416514, 26504743, 26512707, 26671524, 26700820, 26711340, 26760771, 26855420, 26860083, 26906421, 26941327, 27135971, 27149854, 27164092, 27310012, 27332952, 27388041, 27410735, 27431324, 27442013, 27455285, 27458206, 27550454, 27752097, 27780918, 27845910, 27919340, 28009280, 28099474, 28124509, 28239143, 28259974, 28365319, 28431265, 28544233, 28587922, 28671946, 28764946, 28790385, 28797244, 28855246, 28943310, 28961555, 29048667, 29163809, 29198440, 29386061, 29434792, 29584802, 29641431, 29794999, 29843366, 30013081, 30036566, 30065307, 30154456, 30197789, 30234015, 30250201, 30515174, 30533199, 30723510, 30735199, 30813936, 30886146, 30911370, 31011293, 31164001, 31362659, 31428617, 31471531, 31534369, 31601046, 31729360, 31861721, 31878273, 31882844, 31937549, 32052028, 32071713, 32085582, 32166000, 32218198, 32232336, 32245070, 32246795, 32257110, 32357578, 32537488, 32560563, 32570816, 32635356, 32696030, 32906746, 33167404, 33322336, 33406426, 33505972, 33514509, 33673439, 33731502, 33737606, 33963177, 33993200, 34094980, 34200264, 34268251, 34440406, 34728620, 35031618, 35094335, 16531125, 18285803, 16858402, 17525332]
- Prkdc (DNA-dependent protein kinase catalytic subunit) activates H2ac12 [BioGRID, HINT, HPRD, NetworKIN, PhosphoSite, REACH, RLIMS-P, SIGNOR, SPIKE, Sparser, phosphoELM; PMID 14627815, 20356835, 15613478, 18406329, 20085707, 22184063, 17570479, 10477747, 10734083, 12607005, 12692309, 12766154, 12907603, 15289343, 15604242, 15610743, 16039583, 16061642, 16148027, 16377563, 16673875, 16788066, 16820894, 16861886, 16935931, 17210576, 17412408, 17525342, 17723002, 18438399, 18454178, 18758438, 19049966, 19268590, 19305155, 19321613, 19531483, 20116089, 20118229, 20157519, 20224553, 20488183, 20609246, 20703100, 20713529, 21151168, 21389100, 21690091, 23185622, 23653357, 23671119, 23891091, 24253929, 25070753, 25487737, 25690891, 25699710, 26438602, 26748709, 26960975, 26976643, 27738310, 27813335, 28790110, 29221122, 30573684, 33691101, 33731502, 33863809, 33945602, 33986864, 34282773, 34429760, 34504648, 34716195, 34937945, 9488723, 17923115, 19014481, 19781914, 20192759, 20205745, 20368801, 20461094, 20493860, 21283714, 21514376, 21930799, 22192883, 22819196, 22972376, 23166506, 23355489, 23678292, 23916969, 23972723, 24893124, 25072018, 25168287, 25269479, 26314960, 26578593, 27332952, 27551505, 27919340, 30735199, 33167404, 33673439, 23620287, 18157161]
- Atr activates H2ac12 [ACSN, REACH, RLIMS-P, SIGNOR, SPIKE, Sparser, Wang; PMID 11877377, 15459660, 15798197, 17102137, 17116885, 17296725, 17303408, 17384638, 17582221, 18677104, 19282663, 19622404, 19772495, 19793801, 9488723, 14643438, 15975956, 16650810, 17690115, 18158901, 18471973, 18663141, 19647519, 19781914, 19875294, 20165693, 20205745, 20368801, 20461094, 20471486, 20542002, 20613862, 20847938, 20860841, 20976184, 21148072, 21283714, 21787120, 22002605, 22192883, 22224778, 22247744, 22360685, 22531632, 22545090, 22819196, 23107892, 23166506, 23443128, 23754961, 24813610, 24893124, 25247188, 25249630, 25438756, 25852739, 26019182, 27077811, 27149854, 27164092, 27332952, 27431324, 27442013, 27715493, 27919340, 28797244, 29114052, 29163782, 29584802, 29843366, 30013081, 30036566, 30384048, 30735199, 31937549, 32121034, 32166000, 32245070, 32635356, 32950644, 33167404, 33322336, 33514509, 33963177, 34200264, 12919958]
- Bub1 acts on H2ac12 [PhosphoSite, SIGNOR, Sparser, iPTMnet; PMID 19965387, 21646403, 21658950, 21723127, 22071147, 22099307, 22101327, 22201785, 22357620, 23071153, 23175282, 23209306, 23746640, 24055156, 24616220, 25308863, 25452306, 25854549, 26190260, 26347137, 26399325, 26658523, 26705896, 26885717, 27082996, 27116032, 27325791, 27325792, 28387373, 29483514, 29971233, 30212568, 30242288, 32028528, 32035037, 32245090, 32406506]
- Gm28043 activates H2ac12 [ACSN, HINT, SIGNOR, SPIKE, Wang; PMID 12607003, 15279786, 15459660, 17303408, 17660363, 18001825, 18006705, 18583988, 18590585, 18678709, 18678890, 19203579, 19772495, 7575488, 9407949, 21706008, 22980979, 26507658, 28525740, 18001824, 20551964]
- Rnf8 (E3 ubiquitin-protein ligase RNF8) activates H2ac12 [ACSN, HINT, SIGNOR, SPIKE, Wang; PMID 12607003, 15279786, 15459660, 17303408, 17660363, 18001825, 18006705, 18583988, 18590585, 18678709, 18678890, 19203579, 19772495, 7575488, 9407949, 21706008, 22980979, 26507658, 28525740, 18001824, 20551964]
- Baz1b (Tyrosine-protein kinase BAZ1B) activates H2ac12 [ACSN, HINT, PhosphoSite, REACH, RLIMS-P, SIGNOR, SPIKE, Sparser, iPTMnet; PMID 19092802, 19234442, 32518374, 26628370, 31151422, 34711990, 19707781, 20823147, 21326359, 22971774, 25979708, 26941327, 27220480, 27449264, 30013081, 31045206]
- Brca1 (Breast cancer type 1 susceptibility protein homolog) activates H2ac12 [BioGRID, HINT, HPRD, IntAct, SPIKE, Wang; PMID 25131202, 11927591, 12419185, 12485996, 19916563, 22193777, 25355358, 29180510, 29367421, 32092106, 33589814, 34321665, 37633270, 18001824, 18001825, 17145710]
- Rnf168 activates H2ac12 [BioGRID, HINT, SIGNOR, SPIKE; PMID 22492721, 31376412, 31533041, 19203578, 19500350, 22980979, 24518117, 27153538, 27345151, 31501315, 33022275, 33710666, 36331508, 38242129, 18443409, 19342239]
- Nbn (Nibrin) acts on H2ac12 [HINT, HPRD, IntAct, REACH, SPIKE, Wang; PMID 11110662, 12419185, 15733840, 16377563, 18583988, 23145133, 18001824, 18001825, 22157895, 22565321, 23380594, 26147969, 30533199, 31570834, 17145710]
- Mdc1 acts on H2ac12 [BioGRID, DIP, HINT, HPRD, IntAct, LMPID, Lit-BM-17, REACH, SPIKE, Wang; PMID 23620287, 19234442, 20159462, 21293379, 12607005, 16377563, 18583988, 21622030, 14519663, 18001824, 18001825, 15201865, 21676867, 26928355]
- Dcaf1 (DDB1- and CUL4-associated factor 1) acts on H2ac12 [PhosphoSite; PMID 20929775, 22071147, 22099307, 23746640, 24055156, 24344188, 26190260, 27716482, 30112853, 30523151, 34312968, 34925867]
- Mre11 (Double-strand break repair protein MRE11) acts on H2ac12 [HINT, HPRD, IntAct, REACH, SPIKE, Wang; PMID 12419185, 16377563, 18583988, 19234442, 22157895, 30533199, 31570834, 17145710]
- Ppp2ca (Serine/threonine-protein phosphatase 2A catalytic subunit alpha isoform) acts on H2ac12 [ACSN, DEPOD; PMID 10921877, 12370081, 16310392, 16885030, 16916641, 19890961, 21159657, 21376459]
- Ppp2cb (Serine/threonine-protein phosphatase 2A catalytic subunit beta isoform) acts on H2ac12 [ACSN, DEPOD; PMID 10921877, 12370081, 16310392, 16885030, 16916641, 19890961, 21159657, 21376459]
- Bmi1 (Polycomb complex protein BMI-1) activates H2ac12 [BioGRID, HINT, InnateDB, SIGNOR; PMID 21383063, 27832544, 29386386, 33589814, 34316702, 24457600, 26633535]
- Rnf2 (E3 ubiquitin-protein ligase RING2) activates H2ac12 [HINT, SPIKE; PMID 16714294, 16943429, 20351251, 21772249, 25470042, 25519132, 16702407]
- Eya1 (Protein phosphatase EYA1) inhibits H2ac12 [ACSN, BioGRID, DEPOD, HINT, Reactome, SIGNOR, Sparser; PMID 19234442, 19351884, 27795300, 20965415, 30013081]
- Jmjd6 (Bifunctional arginine demethylase and lysyl-hydroxylase JMJD6) acts on H2ac12 [PhosphoSite, REACH, Sparser; PMID 30185813, 31736361, 31961032, 33574926, 33868269]
- Mapk8 activates H2ac12 [ACSN, BioGRID, HINT, REACH, SIGNOR, SPIKE, iPTMnet; PMID 16818236, 19234442, 19530246, 17145805, 22972376]
- Rad50 acts on H2ac12 [HINT, REACH, Wang; PMID 16377563, 18583988, 19234442, 30533199, 31570834]
- Vrk1 (Serine/threonine-protein kinase VRK1) activates H2ac12 [HINT, PhosphoSite, REACH, RLIMS-P, SIGNOR, Sparser; PMID 35390161, 25923214, 29679095, 30036566, 34195200]
- Pkm (Pyruvate kinase PKM) acts on H2ac12 [REACH, SPIKE, Sparser; PMID 29312595, 33292198, 33834022, 20000738]
- Eya3 activates (majority of sources) or inhibits H2ac12 [ACSN, DEPOD, Reactome, SIGNOR, SPIKE; PMID 19234442, 19351884, 20965415]
- Mapk9 (Mitogen-activated protein kinase 9) activates H2ac12 [ACSN, SIGNOR, iPTMnet; PMID 16818236, 19234442, 18158901]
- Ppm1d (Protein phosphatase 1D) inhibits H2ac12 [ACSN, BioGRID, DEPOD, HINT, SIGNOR, SPIKE; PMID 20101220, 20118229, 20460517]
- Ppm1g (Protein phosphatase 1G) acts on H2ac12 [DEPOD, HINT; PMID 17074886, 33961781, 35271311]
- Rcc1 (Regulator of chromosome condensation) acts on H2ac12 [HPRD, REACH, SPIKE; PMID 11375490, 26864624, 16189514]
- Aifm1 acts on H2ac12 [REACH, SPIKE; PMID 22972376, 20000738]
- Csnk2a1 (Casein kinase II subunit alpha) acts on H2ac12 [PhosphoSite; PMID 25252977, 34532094]
- Eya2 (Protein phosphatase EYA2) activates H2ac12 [Reactome, SPIKE; PMID 19234442, 19351884]
- Ppp4c (Serine/threonine-protein phosphatase 4 catalytic subunit) inhibits H2ac12 [DEPOD, Wang; PMID 18614045, 18758438]
- Rps6ka3 (Ribosomal protein S6 kinase alpha-3) activates H2ac12 [PhosphoSite, REACH, RLIMS-P, SIGNOR, Sparser; PMID 21224359, 33574926]
- Stk4 (Serine/threonine-protein kinase 4) activates H2ac12 [HPRD, PhosphoSite, REACH, RLIMS-P, SIGNOR, Sparser, phosphoELM; PMID 20921231, 22972376]
- Trpm6 (Transient receptor potential cation channel subfamily M member 6) inhibits H2ac12 [PhosphoSite, SIGNOR; PMID 15010469, 16319397]
- Ube2n (Ubiquitin-conjugating enzyme E2 N) activates (majority of sources) or inhibits H2ac12 [SIGNOR, SPIKE, Wang; PMID 18077395, 17709392]
- Akp3 acts on H2ac12 [DEPOD; PMID 6167574]
- Alpg (Alkaline phosphatase, germ cell type) acts on H2ac12 [DEPOD; PMID 6167574]
- Alpi acts on H2ac12 [DEPOD; PMID 6167574]
- Alpl (Alkaline phosphatase, tissue-nonspecific isozyme) acts on H2ac12 [DEPOD; PMID 6167574]
- Brcc3 (Lys-63-specific deubiquitinase BRCC36) inhibits H2ac12 [SIGNOR; PMID 20656690]
- Dzip3 activates H2ac12 [SIGNOR; PMID 18206970]
- Ep300 (Histone acetyltransferase p300) activates H2ac12 [SPIKE; PMID 20488183]
- Kdm4c (Lysine-specific demethylase 4C) inhibits H2ac12 [SIGNOR; PMID 29207681]
- Ppp1ca (Serine/threonine-protein phosphatase PP1-alpha catalytic subunit) acts on H2ac12 [DEPOD, HPRD; PMID 12926989]
- Ppp1cb (Serine/threonine-protein phosphatase PP1-beta catalytic subunit) acts on H2ac12 [DEPOD; PMID 12926989]
- Ppp1cc (Serine/threonine-protein phosphatase PP1-gamma catalytic subunit) acts on H2ac12 [DEPOD; PMID 12926989]
- Ppp6c (Serine/threonine-protein phosphatase 6 catalytic subunit) acts on H2ac12 [DEPOD; PMID 20065038]
- Rps6ka5 (Ribosomal protein S6 kinase alpha-5) activates H2ac12 [HPRD, PhosphoPoint, PhosphoSite, SIGNOR, Wang, iPTMnet, phosphoELM; PMID 15010469]
- Signalling regulators without a cited paper, each activates H2ac12: E2f1, Hdac1, Hdac10, Hdac11, Hdac2, Hdac3, Hdac4, Hdac5, Hdac6, Hdac7, Hdac8, Hdac9 [Wang]
- Pou2f1 induces transcription of H2ac12 [ExTRI, NTNU.Curated, RegNetwork, TRED, TRRUST, DoRothEA confidence D; PMID 10064132, 12887926, 1469070, 18682386, 2007132, 7646519, 8645173]
- Gli2 (Transcription activator GLI2) represses transcription of H2ac12 [TFactS, TRRUST, DoRothEA confidence D; PMID 14691458, 21860067]
- Myc (Myc proto-oncogene protein) induces transcription of H2ac12 [HTRI, HTRIdb, RegNetwork, TRED, DoRothEA confidence D; PMID 12747840, 18414489]
- Ar (Androgen receptor) regulates transcription of H2ac12 [HTRIdb; PMID 20610535]
- E2f4 (Transcription factor E2F4) induces transcription of H2ac12 [ARACNe-GTEx, ENCODE-proximal, HTRI, HTRIdb, PAZAR, ReMap, RegNetwork, TRED, DoRothEA confidence C; PMID 11799066]
- Foxp3 (Forkhead box protein P3) regulates transcription of H2ac12 [HTRIdb; PMID 20554955]
- Gli1 (Transcription activator GLI1) represses transcription of H2ac12 [TRRUST, DoRothEA confidence D; PMID 21860067]
- Hif1a (Hypoxia-inducible factor 1-alpha) regulates transcription of H2ac12 [HTRIdb; PMID 19828020]
- Rbl1 (Retinoblastoma-like protein 1) represses transcription of H2ac12 [TRRUST; PMID 8628255]
- Phosphorylation at Ser2 by Rps6ka5 [HPRD, KEA, PhosphoSite, SIGNOR, phosphoELM; PMID 15010469]; Trpm6 [PhosphoSite]
- Ubiquitination at Lys14 by Rnf168 [SIGNOR; PMID 22980979]
- Phosphorylation at Tyr40 by Jmjd6 [PhosphoSite, REACH, Sparser; PMID 31961032, 33574926, 33868269]
- Phosphorylation at Tyr58 by Csnk2a1 [PhosphoSite]
- Monoubiquitination at Lys119 by Dzip3 [SIGNOR; PMID 18206970]
- Phosphorylation at Thr121 by Bub1 [PhosphoSite, SIGNOR, Sparser; PMID 19965387, 21646403, 21658950, 21723127, 22071147, 22099307, 22101327, 22201785, 22357620, 23071153, 23175282, 23209306, 23746640, 24055156, 24616220, 25308863, 25452306, 25854549, 26190260, 26347137, 26399325, 26658523, 26705896, 26885717, 27082996, 27116032, 27325791, 27325792, 28387373, 29483514, 29971233, 30212568, 30242288, 32028528, 32035037, 32245090, 32406506]; Vrk1 [PhosphoSite, Sparser; PMID 29679095]; Dcaf1 [PhosphoSite]
- Binding partners, no direction known: Alg9 [HPRD, SPIKE; PMID 14519663, 16189514]; App [HINT, InnateDB; PMID 21244100, 21832049]; Bap1 [BioGRID, HINT; PMID 20436459, 30349006, 36754982, 37556531, 26416890, 26739236, 35637285, 36991118]; Brpf1 [HINT, Lit-BM-17; PMID 25281266]; Calm1 [HINT, Lit-BM-17, SPIKE; PMID 16522924, 20000738]; H2ac12 [HINT, HPRD; PMID 14519663, 16377563, 31848352]; H2bc12 [DIP, HINT, IntAct; PMID 20498094, 21636898, 21743476, 21812398, 24251097, 25408271, 26446621, 26573481, 26607036, 26694698, 26779285, 26837048, 27016736, 27181506, 27358293, 27419055, 28139742, 28374988, 28408607, 28534629, 29146919, 29269420, 29643506, 30053102, 30287617, 30392928, 30718488, 30733384, 31127102, 31142837, 31478581, 31588924, 31711756, 31722422, 31848352, 32327602, 32912999, 32958761, 33051594, 33141820, 33238161, 33463726, 33574035, 33580188, 33590100, 33961781, 34321665, 34354236, 34919819, 35754730, 35981082, 36435862, 36714865, 36801613, 37058572, 37120012, 37407816, 37460559, 37718728, 37757444, 37981206, 38191828, 38242129, 38509361]; H2bc14 [HINT, Wang; PMID 24526689, 35271311, 37327775, 38267599]; H2bc18 [HINT, Wang; PMID 24526689, 35271311, 37327775, 38267599]; H2bc21 [DIP, HINT, IntAct; PMID 20498094, 21636898, 21743476, 21812398, 24251097, 25408271, 26446621, 26573481, 26607036, 26694698, 26779285, 26837048, 27016736, 27181506, 27358293, 27419055, 28139742, 28374988, 28408607, 28534629, 29146919, 29269420, 29643506, 30053102, 30287617, 30392928, 30718488, 30733384, 31127102, 31142837, 31478581, 31588924, 31711756, 31722422, 31848352, 32327602, 32912999, 32958761, 33051594, 33141820, 33238161, 33463726, 33574035, 33580188, 33590100, 33961781, 34321665, 34354236, 34919819, 35754730, 35981082, 36435862, 36714865, 36801613, 37058572, 37120012, 37407816, 37460559, 37718728, 37757444, 37981206, 38191828, 38242129, 38509361]; H2bc4; H2bc6; H2bc8 [HINT, Wang; PMID 24526689, 35271311, 37327775, 38267599]; H2bc7; H2bc11; H2bc13; H2bc15 [DIP, HINT, IntAct; PMID 20498094, 21636898, 21743476, 21812398, 24251097, 25408271, 26446621, 26573481, 26607036, 26694698, 26779285, 26837048, 27016736, 27181506, 27358293, 27419055, 28139742, 28374988, 28408607, 28534629, 29146919, 29269420, 29643506, 30053102, 30287617, 30392928, 30718488, 30733384, 31127102, 31142837, 31478581, 31588924, 31711756, 31722422, 31848352, 32327602, 32912999, 32958761, 33051594, 33141820, 33238161, 33463726, 33574035, 33580188, 33590100, 33961781, 34321665, 34354236, 34919819, 35754730, 35981082, 36435862, 36714865, 36801613, 37058572, 37120012, 37407816, 37460559, 37718728, 37757444, 37981206, 38191828, 38242129, 38509361]; H3c1; H3c8; H3c10; H3c11 [HINT, Wang; PMID 32911482]; H3c2; H3c3; H3c4; H3c6; H3c7; H3c13; H3c14; H3c15 [HINT, Wang; PMID 32911482]; H4c1; H4c2; H4c3; H4c4; H4c6; H4c8; H4c9; H4c11; H4c12; Hist1h4m; H4c14; H4c16 [HINT, IntAct, SPIKE, Wang; PMID 14578449, 15951514, 20000738, 20224553, 20498094, 21636898, 21743476, 21812398, 22467210, 24251097, 24699735, 25408271, 26188507, 26446621, 26573481, 26607036, 26694698, 26779285, 26837048, 27016736, 27358293, 27419055, 28139742, 28374988, 28408607, 28534629, 29146919, 29269420, 29643506, 30053102, 30287617, 30392928, 30718488, 30733384, 31127102, 31142837, 31478581, 31588924, 31711756, 31722422, 31848352, 31886770, 32327602, 32350470, 32374876, 32911482, 32912999, 32958761, 33051594, 33141820, 33238161, 33432055, 33463726, 33574035, 33580188, 33590100, 33961781, 34321665, 34354236, 34919819, 35581345, 35739357, 35754730, 35981082, 36104563, 36435862, 36714865, 37120012, 37327775, 37407816, 37460559, 37633270, 37718728, 37757444, 37981206, 38052811, 38177667, 38191828, 38242129, 38267599, 38495982, 38509361, 38598631, 8598932, 30021884]; Hmga1 [HINT, IntAct; PMID 33961781, 35271311, 30021884]; Kat2b [BioGRID, HINT; PMID 12813456, 10891493, 11830591]; Kat5 [BioGRID, HINT; PMID 23777805, 18406329, 20224553]; Lmna [HINT, IntAct, Lit-BM-17, SPIKE; PMID 20000738, 23658700]; Mysm1 [HINT, InnateDB; PMID 17707232, 21245042]; Nap1l4 [HINT, HPRD; PMID 33961781, 9325046]; Parp1 [HINT, IntAct, SPIKE; PMID 16377563, 18406329, 20000738, 20085707, 33961781, 27728808]; Paxip1 [HINT, Lit-BM-17; PMID 22064073]; Prmt5 [HINT, SPIKE; PMID 30082494, 35046516, 35149174, 15670829]; Rps10 [HINT, SPIKE; PMID 20000738, 33961781]; Supt16 [HINT, HPRD; PMID 18206970, 33961781]; Supt5h [HPRD, SPIKE; PMID 16169070, 17145710]; Tcl1a [HPRD, SPIKE; PMID 16189514]; Tfap2b [HPRD, SPIKE; PMID 16169070]; Ube2b [BioGRID, HINT; PMID 23339190, 20080676]
- Binding partners, no direction known: Ube2h [HPRD, SPIKE; PMID 8543049, 16189514]; Ubr2 [BioGRID, HINT; PMID 22616001, 20080676]; Usp16 [BioGRID, HINT; PMID 17914355, 36197973, 21245042, 24013421]; Wrn [HPRD, IntAct, SPIKE; PMID 15733840, 20802463]